# Sulfur metabolism - Hymenobacter sublimis
KEGG pathway hsb00920
Organism: Hymenobacter sublimis (Prokaryotes > Bacteria > Bacteroidota > Hymenobacter)
Derived from the reference map by orthology, which does not show that the pathway is active here.
Only part of this genome's gene assignments is listed here.
Class: Metabolism > Energy metabolism

## Cysteine biosynthesis, serine => cysteine (module M00021, complete in this genome)
Step 1: L-Serine => O-Acetyl-L-serine. L-Serine + Acetyl-CoA <=> O-Acetyl-L-serine + CoA (R00586, EC 2.3.1.30). Catalysed by serine O-acetyltransferase: MWH26_02625.
Step 2: O-Acetyl-L-serine + Hydrogen sulfide => L-Cysteine. O-Acetyl-L-serine + Hydrogen sulfide <=> L-Cysteine + Acetate (R00897, EC 2.5.1.47). Catalysed by cysteine synthase: cysK (MWH26_02630).

## Assimilatory sulfate reduction, sulfate => H2S (module M00176, partly present)
Step 1: Sulfate <=> Adenylyl sulfate. ATP + Sulfate <=> Diphosphate + Adenylyl sulfate (R00529, EC 2.7.7.4). Catalysed by sulfate adenylyltransferase subunit 1: MWH26_06235; sulfate adenylyltransferase subunit 2: cysD (MWH26_06240).
Step 2: Adenylyl sulfate => 3'-Phosphoadenylyl sulfate. Reaction R00509.
Step 3: 3'-Phosphoadenylyl sulfate => Sulfite. Thioredoxin + 3'-Phosphoadenylyl sulfate <=> Thioredoxin disulfide + Sulfite + Adenosine 3',5'-bisphosphate (R02021, EC 1.8.4.8). Catalysed by phosphoadenosine phosphosulfate reductase: MWH26_06245.
Step 4: Sulfite <=> Hydrogen sulfide. Hydrogen sulfide + 3 NADP+ + 3 H2O <=> Sulfite + 3 NADPH + 3 H+ (R00858, EC 1.8.1.2). Catalysed by sulfite reductase (NADPH) flavoprotein alpha-component: MWH26_06225; sulfite reductase (NADPH) hemoprotein beta-component: MWH26_06210.

## Further reactions
* Thiosulfate => Tetrathionate. 2 Thiosulfate + 2 Ferricytochrome c <=> Tetrathionate + 2 Ferrocytochrome c (R00029, EC 1.8.2.2). Catalysed by thiosulfate dehydrogenase: MWH26_20120.
* 3'-Phosphoadenylyl sulfate => Adenylyl sulfate. 3'-Phosphoadenylyl sulfate + H2O <=> Adenylyl sulfate + Orthophosphate (R00508, EC 3.1.3.7). Catalysed by bifunctional oligoribonuclease and PAP phosphatase NrnA: MWH26_01335.
* O-Succinyl-L-homoserine + Hydrogen sulfide => Succinate + L-Homocysteine. O-Succinyl-L-homoserine + Hydrogen sulfide <=> L-Homocysteine + Succinate (R01288, EC 2.5.1.48). Catalysed by cystathionine gamma-synthase: MWH26_02350.
* Thiosulfate => Sulfite. Thiosulfate + Cyanide ion <=> Sulfite + Thiocyanate (R01931, EC 2.8.1.1). Catalysed by thiosulfate sulfurtransferase: MWH26_07745.
* L-Homoserine => O-Succinyl-L-homoserine. Succinyl-CoA + L-Homoserine <=> CoA + O-Succinyl-L-homoserine (R01777, EC 2.3.1.46). Catalysed by homoserine O-acetyltransferase/O-succinyltransferase: metX (MWH26_15600).
* Dimethyl sulfone => Methanesulfonic acid. Dimethyl sulfone + 2 Reduced FMN + 2 Oxygen <=> Methanesulfonic acid + Formaldehyde + 2 FMN + 2 H2O (R10203, EC 1.14.14.35). Catalysed by dimethylsulfone monooxygenase: MWH26_04950.

## Modules complete in this genome
* Cysteine biosynthesis, serine => cysteine (M00021)
